EMBL GEMs Micromonospora lupini str Lupac 08: Tyrosine, Tryptophan, and Phenylalanine Metabolism
Organism: Micromonospora lupini str Lupac 08
21 reactions and 25 genes.
The model file names no subsystems; reactions are grouped by the subsystem or pathway that their identifiers have in BiGG, VMH, KEGG or MetaCyc, so a group may be only a fragment of its pathway.

1. 3-deoxy-D-arabino-heptulosonate 7-phosphate synthetase, EC 2.5.1.54
   D-Erythrose 4-phosphate + H2O + Phosphoenolpyruvate -> 2-Dehydro-3-deoxy-D-arabino-heptonate 7-phosphate + Phosphate  (cytosol)
   Genes: WP_007463096.1 or WP_007464323.1

2. 3-dehydroquinate synthase, EC 4.2.3.4
   2-Dehydro-3-deoxy-D-arabino-heptonate 7-phosphate -> 3-Dehydroquinate + Phosphate  (cytosol)
   Genes: WP_039905921.1

3. 3-dehydroquinate dehydratase, irreversible, EC 4.2.1.10
   3-Dehydroquinate -> 3-Dehydroshikimate + H2O  (cytosol)
   Genes: WP_007458342.1 or WP_007465977.1

4. Shikimate dehydrogenase, EC 1.1.1.282
   3-Dehydroshikimate + H+ + NADPH <-> NADP+ + Shikimate  (cytosol)
   Genes: WP_007458318.1

5. Shikimate kinase, EC 2.7.1.71
   ATP + Shikimate -> ADP + H+ + Shikimate 5-phosphate  (cytosol)
   Genes: WP_007458336.1

6. 3-phosphoshikimate 1-carboxyvinyltransferase, EC 2.5.1.19
   Phosphoenolpyruvate + Shikimate 5-phosphate <-> 5-O-(1-Carboxyvinyl)-3-phosphoshikimate + Phosphate  (cytosol)
   Genes: WP_007464741.1 or WP_007464862.1

7. Chorismate synthase, EC 4.2.3.5
   5-O-(1-Carboxyvinyl)-3-phosphoshikimate -> Chorismate + Phosphate  (cytosol)
   Genes: WP_007458335.1

8. Anthranilate synthase, EC 4.1.3.27
   Chorismate + L-Glutamine -> Anthranilate + L-Glutamate + H+ + Pyruvate  (cytosol)
   Genes: WP_007456647.1 or WP_007458999.1 or WP_007462928.1 or (WP_007458999.1 and WP_039908670.1) or (WP_007458999.1 and WP_083915847.1)

9. Anthranilate phosphoribosyltransferase, EC 2.4.2.18
   Anthranilate + 5-Phospho-alpha-D-ribose 1-diphosphate -> Diphosphate + N-(5-Phospho-D-ribosyl)anthranilate  (cytosol)
   Genes: WP_007458999.1 or WP_007463199.1

10. Phosphoribosylanthranilate isomerase (irreversible), EC 5.3.1.24
   N-(5-Phospho-D-ribosyl)anthranilate -> 1-(2-Carboxyphenylamino)-1-deoxy-D-ribulose 5-phosphate  (cytosol)
   Genes: WP_007462977.1

11. Indole-3-glycerol-phosphate synthase, EC 4.1.1.48
   1-(2-Carboxyphenylamino)-1-deoxy-D-ribulose 5-phosphate + H+ -> C'-(3-Indolyl)-glycerol 3-phosphate + CO2 + H2O  (cytosol)
   Genes: WP_051065806.1

12. Tryptophan synthase (indoleglycerol phosphate), EC 4.2.1.20
   C'-(3-Indolyl)-glycerol 3-phosphate + L-Serine -> Glyceraldehyde 3-phosphate + H2O + L-Tryptophan  (cytosol)
   Genes: WP_007462919.1 and WP_007462921.1

13. Tryptophan synthase (indoleglycerol phosphate), EC 4.2.1.20
   C'-(3-Indolyl)-glycerol 3-phosphate -> Glyceraldehyde 3-phosphate + Indole  (cytosol)
   Genes: WP_007462919.1 and WP_007462921.1

14. Tryptophan synthase (indole), EC 4.2.1.20
   Indole + L-Serine -> H2O + L-Tryptophan  (cytosol)
   Genes: WP_007459008.1 or (WP_007462919.1 and WP_007462921.1)

15. Phenylalanine transaminase, EC 2.6.1.9
   2-Oxoglutarate + L-Phenylalanine <-> L-Glutamate + Phenylpyruvate  (cytosol)
   Genes: WP_007453646.1 or WP_007460596.1 or WP_007462951.1

16. Tyrosine transaminase, EC 2.6.1.1, 2.6.1.5, 2.6.1.57
   2-Oxoglutarate + L-Tyrosine <-> 3-(4-Hydroxyphenyl)pyruvate + L-Glutamate  (cytosol)
   Genes: WP_007462951.1

17. Indolepyruvate ferredoxin oxidoreductase (hydroxyphenylpyvurate)
   3-(4-Hydroxyphenyl)pyruvate + CoA + Ferredoxin (oxidized form 4:2) <-> CO2 + H+ + 4 Hydroxyphenylacetyl CoA C29H42N7O18P3S + Ferredoxin (reduced form 4:2)  (cytosol)

18. Chorismate mutase, EC 5.4.99.5
   Chorismate -> Prephenate  (cytosol)

19. Prephenate dehydrogenase, EC 1.3.1.12
   NAD+ + Prephenate -> 3-(4-Hydroxyphenyl)pyruvate + CO2 + NADH  (cytosol)
   Genes: WP_007464862.1

20. Prephenate dehydratase, EC 4.2.1.91
   H+ + Prephenate -> CO2 + H2O + Phenylpyruvate  (cytosol)
   Genes: WP_039905106.1

21. Indole 3 pyruvate decarboxylase, EC 4.1.1.74
   H+ + Indolepyruvate <-> CO2 + Indole 3 acetaldehyde  (cytosol)

Genes: WP_007458999.1, WP_007463199.1, WP_007456647.1, WP_007462928.1, WP_039908670.1, WP_083915847.1, WP_007458335.1, WP_007463096.1, WP_007464323.1, WP_039905921.1, WP_007458342.1, WP_007465977.1, WP_051065806.1, WP_007453646.1, WP_007460596.1, WP_007462951.1, WP_007464862.1, WP_039905106.1, WP_007462977.1, WP_007464741.1, WP_007458318.1, WP_007458336.1, WP_007462919.1, WP_007462921.1, WP_007459008.1